Pathway: Carbapenem biosynthesis - Biomaibacter acetigenes
KEGG pathway bacg00332
Organism: Biomaibacter acetigenes (Prokaryotes > Bacteria > Clostridia > Biomaibacter)
Genes are placed on KEGG's reference pathway by orthology. The organism may not use every step.
Only part of this genome's gene assignments is listed here.
Class: Metabolism > Biosynthesis of other secondary metabolites

Reactions
L-Glutamate => L-Glutamyl 5-phosphate. ATP + L-Glutamate <=> ADP + L-Glutamyl 5-phosphate (R00239, EC 2.7.2.11). Catalysed by glutamate 5-kinase: proB (D2962_05300).
L-Glutamyl 5-phosphate => L-Glutamate 5-semialdehyde. L-Glutamate 5-semialdehyde + Orthophosphate + NADP+ <=> L-Glutamyl 5-phosphate + NADPH + H+ (R03313, EC 1.2.1.41). Catalysed by glutamate-5-semialdehyde dehydrogenase: D2962_05305.
